Base Excision Repair

Organism: Gallus gallus
Source: Reactome R-GGA-73884; GO: base-excision repair (GO:0006284)

Inferred computationally, by protein orthology, from the curated human pathway; names of forms and residue numbers follow that pathway's proteins.

Part of: DNA Repair
Child pathways:
- Base-Excision Repair, AP Site Formation
- Resolution of Abasic Sites (AP sites)

Evidence (PubMed): 11937636, 10583946

Genes (sub-pathways included) (33): 5-MCDG, ADPRHL2, FEN1, LIG1, MBD4, MPG, MUTYH, NEIL1, NEIL2, NEIL3, NTHL1, OGG1, PARG, PARP1, PCNA, POLB, POLD2, POLD3, POLD4, POLE, POLE2, POLE3, POLE4, RFC1, RFC2, RFC3, RFC4, RFC5, RPA1, RPA2, RPA3, SMUG1, UNG